EMBL GEMs Flavobacterium indicum GPTSA100 9 DSM 17447: Fatty acid activation
Organism: Flavobacterium indicum GPTSA100 9 DSM 17447
4 reactions and 2 genes.
The model file names no subsystems; reactions are grouped by the subsystem or pathway that their identifiers have in BiGG, VMH, KEGG or MetaCyc, so a group may be only a fragment of its pathway.

reaction | equation | compartment | EC | gene rule | PMID
FACOAL160: Fatty acid  CoA ligase  hexadecanoate | ATP + CoA + Hexadecanoate (n-C16:0) -> AMP + Palmitoyl-CoA (n-C16:0CoA) + Diphosphate | cytosol | 6.2.1.3 | WP_014387928.1 or WP_014388841.1 | -
FACOAL161: Fatty acid  CoA ligase  hexadecenoate | ATP + CoA + Hexadecenoate (n-C16:1) -> AMP + Hexadecenoyl-CoA (n-C16:1CoA) + Diphosphate | cytosol | - | WP_014387928.1 or WP_014388841.1 | -
FACOAL180: Fatty acid  CoA ligase  octadecanoate | ATP + CoA + Octadecanoate (n-C18:0) -> AMP + Diphosphate + Stearoyl-CoA (n-C18:0CoA) | cytosol | 6.2.1.3 | WP_014387928.1 | -
FACOAL181: Fatty acid  CoA ligase  octadecenoate | ATP + CoA + Octadecenoate (n-C18:1) -> AMP + Octadecenoyl-CoA (n-C18:1CoA) + Diphosphate | cytosol | - | WP_014387928.1 or WP_014388841.1 | -